# Proteasome - Dendroctonus ponderosae (mountain pine beetle)
KEGG pathway dpa03050
Organism: Dendroctonus ponderosae (mountain pine beetle) (Eukaryotes > Animals > Insects > Coleoptera)
Projected from a reference pathway through KEGG orthologs, so not all of it need apply to this organism.
Class: Genetic Information Processing > Folding, sorting and degradation

[Genes]
* Rpn3 (109537412): probable 26S proteasome non-ATPase regulatory subunit 3 [K03033]
* 109542678: 26S proteasome non-ATPase regulatory subunit 9 isoform X1 [K06693]
* Rpn5 (109544463): 26S proteasome non-ATPase regulatory subunit 12 [K03035]
* Rpn6 (109540137): 26S proteasome non-ATPase regulatory subunit 11 [K03036]
* 109537127: 26S proteasome non-ATPase regulatory subunit 6 [K03037]
* Rpn7 (109538364): 26S proteasome non-ATPase regulatory subunit 6 [K03037]
* Rpn8 (109538671): 26S proteasome non-ATPase regulatory subunit 7 [K03038]
* Rpn9 (109540052): 26S proteasome non-ATPase regulatory subunit 13 [K03039]
* Rpn11 (109536784): 26S proteasome non-ATPase regulatory subunit 14 [K03030]
* 109544323: 26S proteasome non-ATPase regulatory subunit 8 isoform X1 [K03031]
* Rpn10 (109541222): 26S proteasome non-ATPase regulatory subunit 4 [K03029]
* Rpn1 (109541080): 26S proteasome non-ATPase regulatory subunit 2 [K03028]
* 109544608: 26S proteasome non-ATPase regulatory subunit 2 isoform X1 [K03028]
* Rpn2 (109546728): 26S proteasome non-ATPase regulatory subunit 1 [K03032]
* 109536293: proteasomal ubiquitin receptor ADRM1 homolog isoform X1 [K06691]
* Rpt1 (109538179): 26S proteasome regulatory subunit 7 [K03061]
* 109542316: 26S proteasome regulatory subunit 4 [K03062]
* 125505285: 26S proteasome regulatory subunit 4 [K03062]
* Rpt6 (109541989): 26S proteasome regulatory subunit 8 isoform X1 [K03066]
* Rpt4 (109541943): 26S proteasome regulatory subunit 10B [K03064]
* Rpt5 (109544984): 26S proteasome regulatory subunit 6A-B [K03065]
* 109545834: 26S proteasome regulatory subunit 6B [K03063]
* REG (109539088): proteasome activator complex subunit 3 isoform X1 [K06698]
* 109538516: proteasome subunit alpha type-6 [K02730; EC 3.4.25.1]
* Prosalpha2 (109546922): proteasome subunit alpha type-2 [K02726; EC 3.4.25.1]
* Prosalpha3 (109534871): proteasome subunit alpha type-4 [K02728; EC 3.4.25.1]
* 109540335: proteasome subunit alpha type-7-1 [K02731; EC 3.4.25.1]
* 125505525: proteasome subunit alpha type-7-1-like [K02731; EC 3.4.25.1]
* Prosalpha5 (109536469): proteasome subunit alpha type-5 [K02729; EC 3.4.25.1]
* Prosalpha6 (109539487): proteasome subunit alpha type-1 [K02725; EC 3.4.25.1]
* Prosalpha7 (109534613): proteasome subunit alpha type-3 [K02727; EC 3.4.25.1]
* 109543854: proteasome subunit beta type-6 [K02738; EC 3.4.25.1]
* 125504767: proteasome subunit beta type-6-like [K02738; EC 3.4.25.1]
* Prosbeta2 (109543637): proteasome subunit beta type-7 [K02739; EC 3.4.25.1]
* Prosbeta3 (109546824): proteasome subunit beta type-3 [K02735; EC 3.4.25.1]
* 109543818: proteasome subunit beta type-2 [K02734; EC 3.4.25.1]
* Prosbeta5 (109544170): proteasome subunit beta type-5 [K02737; EC 3.4.25.1]
* Prosbeta6 (109536159): proteasome subunit beta type-1 [K02732; EC 3.4.25.1]
* Prosbeta7 (109534155): proteasome subunit beta type-4 [K02736; EC 3.4.25.1]
* 109543702: proteasome inhibitor PI31 subunit [K06700]
* Pomp (109533988): proteasome maturation protein [K11599]
